Lipoic acid metabolism - Shewanella piezotolerans
KEGG pathway swp00785
Organism: Shewanella piezotolerans (Prokaryotes > Bacteria > other Gammaproteobacteria > Shewanella)
The steps and any description are KEGG's general ones. This genome's genes are matched to them by orthology.
Class: Metabolism > Metabolism of cofactors and vitamins

Pyruvate oxidation, pyruvate => acetyl-CoA (module M00307, complete in this genome)
1. Pyruvate + Thiamin diphosphate => 2-(alpha-Hydroxyethyl)thiamine diphosphate. Pyruvate + Thiamin diphosphate <=> 2-(alpha-Hydroxyethyl)thiamine diphosphate + CO2 (R00014, EC 1.2.4.1). Catalysed by pyruvate dehydrogenase E1 component: swp_4752.
2. 2-(alpha-Hydroxyethyl)thiamine diphosphate + Enzyme N6-(lipoyl)lysine <=> [Dihydrolipoyllysine-residue acetyltransferase] S-acetyldihydrolipoyllysine + Thiamin diphosphate (R03270, EC 1.2.4.1). Catalysed by pyruvate dehydrogenase E1 component: swp_4752.
3. [Dihydrolipoyllysine-residue acetyltransferase] S-acetyldihydrolipoyllysine => Acetyl-CoA + Enzyme N6-(dihydrolipoyl)lysine. Acetyl-CoA + Enzyme N6-(dihydrolipoyl)lysine <=> CoA + [Dihydrolipoyllysine-residue acetyltransferase] S-acetyldihydrolipoyllysine (R02569, EC 2.3.1.12). Catalysed by pyruvate dehydrogenase E2 component (dihydrolipoyllysine-residue acetyltransferase): swp_4751.
- Alternative to steps 1-3: Pyruvate => Acetyl-CoA. Pyruvate + CoA + NAD+ <=> Acetyl-CoA + CO2 + NADH + H+ (R00209, EC 1.2.1.104). Catalysed by pyruvate dehydrogenase E1 component: swp_4752; dihydrolipoyl dehydrogenase: swp_4749; pyruvate dehydrogenase E2 component (dihydrolipoyllysine-residue acetyltransferase): swp_4751.
4. Enzyme N6-(dihydrolipoyl)lysine <=> Enzyme N6-(lipoyl)lysine. Enzyme N6-(dihydrolipoyl)lysine + NAD+ <=> Enzyme N6-(lipoyl)lysine + NADH + H+ (R07618, EC 1.8.1.4). Catalysed by dihydrolipoyl dehydrogenase: swp_4749.

Lipoic acid biosynthesis, plants and bacteria, octanoyl-ACP => dihydrolipoyl-E2/H (module M00881, complete in this genome)
1. Octanoyl-[acp] => [Lipoyl-carrier protein E2]-N6-octanoyl-L-lysine. Octanoyl-[acp] + Lipoyl-carrier protein E2 <=> [Lipoyl-carrier protein E2]-N6-octanoyl-L-lysine + Acyl-carrier protein (R12427, EC 2.3.1.181). Catalysed by lipoyl(octanoyl) transferase: swp_3928.
2. [Lipoyl-carrier protein E2]-N6-octanoyl-L-lysine => Enzyme N6-(dihydrolipoyl)lysine. [Lipoyl-carrier protein E2]-N6-octanoyl-L-lysine + [Fe-S] cluster scaffold protein carrying a [4Fe-4S]2+ cluster + 2 S-Adenosyl-L-methionine + 2 Reduced [2Fe-2S] ferredoxin + 8 H+ <=> Enzyme N6-(dihydrolipoyl)lysine + [Fe-S] cluster scaffold protein + 2 Hydrogen sulfide + 4 Fe2+ + 2 L-Methionine + 2 5'-Deoxyadenosine + 2 Oxidized [2Fe-2S] ferredoxin (R12423, EC 2.8.1.8). Catalysed by lipoyl synthase: swp_3930.
3. From the substrate of step 1: Octanoyl-[acp] => [Glycine cleavage system H]-N6-octanoyl-L-lysine. Octanoyl-[acp] + Glycine cleavage system H <=> [Glycine cleavage system H]-N6-octanoyl-L-lysine + Acyl-carrier protein (R12428, EC 2.3.1.181). Catalysed by lipoyl(octanoyl) transferase: swp_3928.
4. [Glycine cleavage system H]-N6-octanoyl-L-lysine => Dihydrolipoylprotein. [Glycine cleavage system H]-N6-octanoyl-L-lysine + [Fe-S] cluster scaffold protein carrying a [4Fe-4S]2+ cluster + 2 S-Adenosyl-L-methionine + 2 Reduced [2Fe-2S] ferredoxin + 8 H+ <=> Dihydrolipoylprotein + [Fe-S] cluster scaffold protein + 2 Hydrogen sulfide + 4 Fe2+ + 2 L-Methionine + 2 5'-Deoxyadenosine + 2 Oxidized [2Fe-2S] ferredoxin (R12424, EC 2.8.1.8). Catalysed by lipoyl synthase: swp_3930.

Further reactions
- Dihydrolipoylprotein <=> Lipoylprotein. Dihydrolipoylprotein + NAD+ <=> Lipoylprotein + NADH + H+ (R03815, EC 1.8.1.4). Catalysed by dihydrolipoyl dehydrogenase: swp_4749.
- 2-Oxoglutarate + Thiamin diphosphate => 3-Carboxy-1-hydroxypropyl-ThPP. 2-Oxoglutarate + Thiamin diphosphate <=> 3-Carboxy-1-hydroxypropyl-ThPP + CO2 (R00621, EC 1.2.4.2). Catalysed by 2-oxoglutarate dehydrogenase E1 component: swp_2949.
- 3-Carboxy-1-hydroxypropyl-ThPP + Enzyme N6-(lipoyl)lysine <=> [Dihydrolipoyllysine-residue succinyltransferase] S-succinyldihydrolipoyllysine + Thiamin diphosphate (R03316, EC 1.2.4.2). Catalysed by 2-oxoglutarate dehydrogenase E1 component: swp_2949.
- Links Thiamin diphosphate + 3-Methyl-2-oxobutanoic acid and 2-Methyl-1-hydroxypropyl-ThPP. 3-Methyl-2-oxobutanoic acid + Thiamin diphosphate <=> 2-Methyl-1-hydroxypropyl-ThPP + CO2 (R07599, EC 1.2.4.4). Catalysed by 2-oxoisovalerate dehydrogenase E1 component subunit alpha: swp_2606; 2-oxoisovalerate dehydrogenase E1 component subunit beta: swp_2605.
- Links 2-Methyl-1-hydroxypropyl-ThPP + Enzyme N6-(lipoyl)lysine and Thiamin diphosphate + [Dihydrolipoyllysine-residue (2-methylpropanoyl)transferase] S-(2-methylpropanoyl)dihydrolipoyllysine. 2-Methyl-1-hydroxypropyl-ThPP + Enzyme N6-(lipoyl)lysine <=> [Dihydrolipoyllysine-residue (2-methylpropanoyl)transferase] S-(2-methylpropanoyl)dihydrolipoyllysine + Thiamin diphosphate (R07600, EC 1.2.4.4). Catalysed by 2-oxoisovalerate dehydrogenase E1 component subunit alpha: swp_2606; 2-oxoisovalerate dehydrogenase E1 component subunit beta: swp_2605.
- Links Thiamin diphosphate + 4-Methyl-2-oxopentanoate and 3-Methyl-1-hydroxybutyl-ThPP. 4-Methyl-2-oxopentanoate + Thiamin diphosphate <=> 3-Methyl-1-hydroxybutyl-ThPP + CO2 (R07601, EC 1.2.4.4). Catalysed by 2-oxoisovalerate dehydrogenase E1 component subunit alpha: swp_2606; 2-oxoisovalerate dehydrogenase E1 component subunit beta: swp_2605.
- Links 3-Methyl-1-hydroxybutyl-ThPP + Enzyme N6-(lipoyl)lysine and Thiamin diphosphate + [Dihydrolipoyllysine-residue (2-methylpropanoyl)transferase] S-(3-methylbutanoyl)dihydrolipoyllysine. 3-Methyl-1-hydroxybutyl-ThPP + Enzyme N6-(lipoyl)lysine <=> [Dihydrolipoyllysine-residue (2-methylpropanoyl)transferase] S-(3-methylbutanoyl)dihydrolipoyllysine + Thiamin diphosphate (R07602, EC 1.2.4.4). Catalysed by 2-oxoisovalerate dehydrogenase E1 component subunit alpha: swp_2606; 2-oxoisovalerate dehydrogenase E1 component subunit beta: swp_2605.
- Links Thiamin diphosphate + (S)-3-Methyl-2-oxopentanoic acid and 2-Methyl-1-hydroxybutyl-ThPP. (S)-3-Methyl-2-oxopentanoic acid + Thiamin diphosphate <=> 2-Methyl-1-hydroxybutyl-ThPP + CO2 (R07603, EC 1.2.4.4). Catalysed by 2-oxoisovalerate dehydrogenase E1 component subunit alpha: swp_2606; 2-oxoisovalerate dehydrogenase E1 component subunit beta: swp_2605.
- Links 2-Methyl-1-hydroxybutyl-ThPP + Enzyme N6-(lipoyl)lysine and Thiamin diphosphate + [Dihydrolipoyllysine-residue (2-methylpropanoyl)transferase] S-(2-methylbutanoyl)dihydrolipoyllysine. 2-Methyl-1-hydroxybutyl-ThPP + Enzyme N6-(lipoyl)lysine <=> [Dihydrolipoyllysine-residue (2-methylpropanoyl)transferase] S-(2-methylbutanoyl)dihydrolipoyllysine + Thiamin diphosphate (R07604, EC 1.2.4.4). Catalysed by 2-oxoisovalerate dehydrogenase E1 component subunit alpha: swp_2606; 2-oxoisovalerate dehydrogenase E1 component subunit beta: swp_2605.
- [Dihydrolipoyllysine-residue succinyltransferase] S-glutaryldihydrolipoyllysine => Enzyme N6-(dihydrolipoyl)lysine + Glutaryl-CoA. Glutaryl-CoA + Enzyme N6-(dihydrolipoyl)lysine <=> CoA + [Dihydrolipoyllysine-residue succinyltransferase] S-glutaryldihydrolipoyllysine (R02571, EC 2.3.1.61). Catalysed by 2-oxoglutarate dehydrogenase E2 component (dihydrolipoamide succinyltransferase): swp_2948.
- [Dihydrolipoyllysine-residue succinyltransferase] S-succinyldihydrolipoyllysine => Succinyl-CoA + Enzyme N6-(dihydrolipoyl)lysine. Succinyl-CoA + Enzyme N6-(dihydrolipoyl)lysine <=> CoA + [Dihydrolipoyllysine-residue succinyltransferase] S-succinyldihydrolipoyllysine (R02570, EC 2.3.1.61). Catalysed by 2-oxoglutarate dehydrogenase E2 component (dihydrolipoamide succinyltransferase): swp_2948.

Modules complete in this genome
- Glycine cleavage system (M00621)
- Pyruvate oxidation, pyruvate => acetyl-CoA (M00307)
- Lipoic acid biosynthesis, plants and bacteria, octanoyl-ACP => dihydrolipoyl-E2/H (M00881)
